Pathway: Folate transport and metabolism - Equus asinus (ass)
KEGG pathway eai04981
Organism: Equus asinus (ass) (Eukaryotes > Animals > Mammals > Perissodactyla)
Projected from a reference pathway through KEGG orthologs, so not all of it need apply to this organism.
Class: Organismal Systems > Digestive system

## Genes
DHFR (106841189): dihydrofolate reductase [K00287; EC 1.5.1.3]
MTHFD1 (106840123): C-1-tetrahydrofolate synthase, cytoplasmic [K00288; EC 1.5.1.5, 3.5.4.9, 6.3.4.3]
BHMT (106841179): betaine--homocysteine S-methyltransferase 1 isoform X1 [K00544; EC 2.1.1.5]
BHMT2 (106841178): S-methylmethionine--homocysteine S-methyltransferase BHMT2 [K00547; EC 2.1.1.10]
MTR (106834688): methionine synthase isoform X1 [K00548; EC 2.1.1.13]
TYMS (106845111): thymidylate synthase [K00560; EC 2.1.1.45]
SHMT2 (106832993): serine hydroxymethyltransferase, mitochondrial [K00600; EC 2.1.2.1]
SHMT1 (106837925): serine hydroxymethyltransferase, cytosolic [K00600; EC 2.1.2.1]
FPGS (106845461): folylpolyglutamate synthase, mitochondrial isoform X1 [K01930; EC 6.3.2.17]
MTHFS (106838347): 5-formyltetrahydrofolate cyclo-ligase isoform X2 [K01934; EC 6.3.3.2]
106825571: solute carrier organic anion transporter family, member 1B [K05043]
ABCC1 (106828820): multidrug resistance-associated protein 1 [K05665; EC 7.6.2.3]
ABCC2 (106846699): ATP-binding cassette, subfamily C (CFTR/MRP), member 2 [K05666]
ABCC3 (106826522): ATP-binding cassette, subfamily C (CFTR/MRP), member 3 [K05667]
ABCC5 (106834529): ATP-binding cassette, subfamily C (CFTR/MRP), member 5 [K05668]
ABCC4 (106846224): ATP-binding cassette, subfamily C (CFTR/MRP), member 4 [K05673]
ABCG2 (106831952): broad substrate specificity ATP-binding cassette transporter ABCG2 isoform X1 [K05681]
SLC22A8 (106822076): MFS transporter, OCT family, solute carrier family 22 (organic anion transporter), member 8 [K08205]
106831658: folate receptor gamma-like isoform X1 [K13649]
106831659: folate receptor alpha [K13649]
FOLR2 (106831660): folate receptor beta [K13649]
106836927: folate receptor alpha-like [K13649]
SLCO2B1 (106840411): solute carrier organic anion transporter family, member 2B [K14352]
FOLH1 (106822677): putative N-acetylated-alpha-linked acidic dipeptidase [K14592; EC 3.4.17.21]
SLC19A1 (106842980): solute carrier family 19 (folate transporter), member 1 [K14609]
SLC46A1 (106844587): MFS transporter, PCFT/HCP family, solute carrier family 46 (folate transporter), member 1 [K14613]
MTHFR (106836668): methylenetetrahydrofolate reductase isoform X2 [K25004; EC 1.5.1.53]
